Organism: Canis lupus familiaris

Receptors in cell-cell communication lists:
CD55: listed by ConnectomeDB2025; inferred from the human pair; PMID 17449467
THY1: listed by ConnectomeDB2025; inferred from the human pair; PMID 22210915

Ligand: ADGRE5